Organism: Rhodococcus wratislaviensis NBRC 100605. Proteins placed by automatic annotation (unreviewed entries).

Sub-pathway: L-homocysteine from O-succinyl-L-homoserine
Step 1 of 1. Genes: metZ (RW1_015_00310, X0Q1H0)
  O-succinyl-L-homoserine + hydrogen sulfide = L-homocysteine + succinate [RHEA:27826]

Sub-pathway: L-homoserine from L-aspartate
Step 1 of 3: aspartate kinase (EC 2.7.2.4). Genes: ask (RW1_010_00630, X0QYZ0)
  L-aspartate + ATP = 4-phospho-L-aspartate + ADP [RHEA:23776]
Step 2 of 3: aspartate-semialdehyde dehydrogenase (EC 1.2.1.11). Genes: asd (RW1_010_00620, X0PMP8)
  L-aspartate 4-semialdehyde + phosphate + NADP(+) = 4-phospho-L-aspartate + NADPH + H(+) [RHEA:24284]
Step 3 of 3: homoserine dehydrogenase (EC 1.1.1.3). Genes: hom (RW1_054_00510, X0PY83)
  L-homoserine + NAD(+) = L-aspartate 4-semialdehyde + NADH + H(+) [RHEA:15757]
  L-homoserine + NADP(+) = L-aspartate 4-semialdehyde + NADPH + H(+) [RHEA:15761]

Sub-pathway: L-methionine from L-homocysteine (MetE route)
Step 1 of 1: 5-methyltetrahydropteroyltriglutamate--homocysteine S-methyltransferase (EC 2.1.1.14). Genes: metE (RW1_032_01360, X0Q7E7)
  5-methyltetrahydropteroyltri-L-glutamate + L-homocysteine = tetrahydropteroyltri-L-glutamate + L-methionine [RHEA:21196]

Sub-pathway: L-methionine from L-homocysteine (MetH route)
Step 1 of 1: methionine synthase (EC 2.1.1.13). Genes: metH (RW1_011_00780, X0PN66)
  (6S)-5-methyl-5,6,7,8-tetrahydrofolate + L-homocysteine = (6S)-5,6,7,8-tetrahydrofolate + L-methionine [RHEA:11172]

Sub-pathway: O-acetyl-L-homoserine from L-homoserine
Step 1 of 1: homoserine O-acetyltransferase (EC 2.3.1.31). Genes: metX (RW1_096_02850, X0RJ27)
  L-homoserine + acetyl-CoA = O-acetyl-L-homoserine + CoA [RHEA:13701]

Not placed at a step:
Other members. Genes: metE (RW1_048_00560, X0QAY0)

Pathway: L-methionine biosynthesis via de novo pathway (amino-acid biosynthesis) in Rhodococcus wratislaviensis NBRC 100605.
